Tricarboxylic acid cycle in Acinetobacter puyangensis

Class: Carbohydrate metabolism. Proteins placed by automatic annotation (unreviewed entries).

Sub-pathway: (S)-malate from fumarate
Step 1 of 1: fumarate hydratase (EC 4.2.1.2). Genes: fumC (SAMN05421731_105149, A0A240ECG2)
  (S)-malate = fumarate + H2O [RHEA:12460]

Sub-pathway: oxaloacetate from (S)-malate (quinone route)
Step 1 of 1: malate dehydrogenase (quinone) (EC 1.1.5.4). Genes: mqo (SAMN05421731_104363, A0A240E8D4)
  (S)-malate + a quinone = a quinol + oxaloacetate [RHEA:46012]

Sub-pathway: isocitrate from oxaloacetate
Step 1 of 2: citrate synthase (unknown stereospecificity) (EC 2.3.3.16); citrate (Si)-synthase (EC 2.3.3.1). Genes: SAMN05421731_104319 (A0A240E8K1)
  oxaloacetate + acetyl-CoA + H2O = citrate + CoA + H(+) [RHEA:16845]
Step 1 of 2: citrate synthase (unknown stereospecificity) (EC 2.3.3.16); citrate (Si)-synthase (EC 2.3.3.1); 2-methylcitrate synthase (EC 2.3.3.5). Genes: SAMN05421731_10451 (A0A240E9W5)
  oxaloacetate + acetyl-CoA + H2O = citrate + CoA + H(+) [RHEA:16845]
  propanoyl-CoA + oxaloacetate + H2O = (2S,3S)-2-methylcitrate + CoA + H(+) [RHEA:23780]
Step 2 of 2: aconitate hydratase (EC 4.2.1.3). Genes: SAMN05421731_101505 (A0A240E5B8)
  citrate = D-threo-isocitrate [RHEA:10336]
Step 2 of 2: aconitate hydratase (EC 4.2.1.3); 2-methylisocitrate dehydratase (EC 4.2.1.99). Genes: SAMN05421731_102164 (A0A240E610)
  citrate = D-threo-isocitrate [RHEA:10336]
  (2S,3R)-3-hydroxybutane-1,2,3-tricarboxylate = 2-methyl-cis-aconitate + H2O [RHEA:17941]

Sub-pathway: succinate from succinyl-CoA (ligase route)
Step 1 of 1: succinate--CoA ligase (ADP-forming) (EC 6.2.1.5); succinate--CoA ligase (GDP-forming) (EC 6.2.1.4). Genes: sucD (SAMN05421731_104328, A0A240E8W7), sucC (SAMN05421731_104327, A0A240EAN1)
  succinate + ATP + CoA = succinyl-CoA + ADP + phosphate [RHEA:17661]
  GTP + succinate + CoA = succinyl-CoA + GDP + phosphate [RHEA:22120]

Not placed at a step:
Other members. Genes: SAMN05421731_104321 (A0A240E8A1)
